Proline biosynthesis in Faecalibacillus intestinalis 14EGH31

Genome GCF_015097455.1 (Erysipelotrichia); 3 of 4 orthologous groups present.

- ProB, Glutamate 5-kinase (COG0263; EC 2.7.2.11): Fi14EGH31_RS06540 (WP_117480888.1, 373 aa)
  L-glutamate + ATP = L-glutamyl 5-phosphate + ADP
- ProA, Gamma-glutamyl phosphate reductase (COG0014; EC 1.2.1.41): Fi14EGH31_RS06545 (WP_234697836.1, 409 aa)
  L-glutamate 5-semialdehyde + phosphate + NADP(+) = L-glutamyl 5-phosphate + NADPH + H(+)
- ProC, Pyrroline-5-carboxylate reductase (COG0345; EC 1.5.1.2): Fi14EGH31_RS11070 (WP_117480623.1, 257 aa)
  (1) L-proline + NAD(+) = (S)-1-pyrroline-5-carboxylate + NADH + 2 H(+). (2) L-proline + NADP(+) = (S)-1-pyrroline-5-carboxylate + NADPH + 2 H(+)
Not found in this genome: OCDMu (COG2423)
